A KEGG organism pathway
Organism: Shewanella livingstonensis (Prokaryotes > Bacteria > other Gammaproteobacteria > Shewanella)
The steps and any description are KEGG's general ones. This genome's genes are matched to them by orthology.

[Reaction sequence 1]
1. Acetyl-CoA <=> Acetyl phosphate. Acetyl-CoA + Orthophosphate <=> CoA + Acetyl phosphate (R00230, EC 2.3.1.8). Catalysed by phosphate acetyltransferase: EGC82_08700.
2. Acetyl phosphate <=> Acetate. ATP + Acetate <=> ADP + Acetyl phosphate (R00315, EC 2.7.2.1). Catalysed by acetate kinase: EGC82_08705.

[Reaction sequence 2 (genes listed for only part of it)]
1. Acetyl-CoA => Pyruvate. Reaction R01196 or R10866. No gene is listed for this step.
2. Pyruvate => Phosphoenolpyruvate. ATP + Pyruvate + H2O <=> AMP + Phosphoenolpyruvate + Orthophosphate (R00199, EC 2.7.9.2). Catalysed by pyruvate, water dikinase: EGC82_09670.
3. Phosphoenolpyruvate => Oxaloacetate. Orthophosphate + Oxaloacetate <=> H2O + Phosphoenolpyruvate + CO2 (R00345, EC 4.1.1.31). Catalysed by phosphoenolpyruvate carboxylase: EGC82_02160.
4. Oxaloacetate => (S)-Malate. (S)-Malate + NAD+ <=> Oxaloacetate + NADH + H+ (R00342, EC 1.1.1.37). Catalysed by malate dehydrogenase: EGC82_05100.
5. (S)-Malate <=> Fumarate. (S)-Malate <=> Fumarate + H2O (R01082, EC 4.2.1.2). Catalysed by fumarate hydratase, class I: EGC82_10395; fumarate hydratase, class II: aspA (EGC82_00130).
6. Fumarate <=> Succinate. Quinone + Succinate <=> Hydroquinone + Fumarate (R02164, EC 1.3.5.1). Catalysed by succinate dehydrogenase flavoprotein subunit: EGC82_17960; succinate dehydrogenase flavoprotein subunit: EGC82_09425; succinate dehydrogenase iron-sulfur subunit: EGC82_09430; succinate dehydrogenase cytochrome b subunit: EGC82_09415; succinate dehydrogenase membrane anchor subunit: sdhD (EGC82_09420); succinate dehydrogenase iron-sulfur subunit: EGC82_17965; succinate dehydrogenase subunit C: EGC82_17955.
7. Succinate => Succinyl-CoA. ATP + Succinate + CoA <=> ADP + Orthophosphate + Succinyl-CoA (R00405, EC 6.2.1.5). Catalysed by succinyl-CoA synthetase alpha subunit: sucD (EGC82_09450); succinyl-CoA synthetase beta subunit: EGC82_09445.
8. Succinyl-CoA => 2-Oxoglutarate. Reaction R01197. No gene is listed for this step.
9. 2-Oxoglutarate => Isocitrate. Isocitrate + NADP+ <=> 2-Oxoglutarate + CO2 + NADPH + H+ (R00267, EC 1.1.1.42). Catalysed by isocitrate dehydrogenase: EGC82_09850.
10. Isocitrate => cis-Aconitate. Isocitrate <=> cis-Aconitate + H2O (R01900, EC 4.2.1.3). Catalysed by aconitate hydratase 2 / 2-methylisocitrate dehydratase: acnB (EGC82_02995); aconitate hydratase A / 2-methylisocitrate dehydratase: acnA (EGC82_00125).
11. cis-Aconitate => Citrate. Citrate <=> cis-Aconitate + H2O (R01325, EC 4.2.1.3). Catalysed by aconitate hydratase 2 / 2-methylisocitrate dehydratase: acnB; aconitate hydratase A / 2-methylisocitrate dehydratase: acnA.
12. Citrate => (3S)-Citryl-CoA. Reaction R01322. No gene is listed for this step.
13. (3S)-Citryl-CoA => Oxaloacetate + Acetyl-CoA. Reaction R00354. No gene is listed for this step.

[Further reactions]
- Acetoacetyl-CoA => Acetyl-CoA. 2 Acetyl-CoA <=> CoA + Acetoacetyl-CoA (R00238, EC 2.3.1.9). Catalysed by acetyl-CoA C-acetyltransferase: EGC82_14640.
- 10-Formyltetrahydrofolate => 5,10-Methenyltetrahydrofolate. 5,10-Methenyltetrahydrofolate + H2O <=> 10-Formyltetrahydrofolate + H+ (R01655, EC 3.5.4.9). Catalysed by methylenetetrahydrofolate dehydrogenase (NADP+) / methenyltetrahydrofolate cyclohydrolase: folD (EGC82_08145).
- 5,10-Methenyltetrahydrofolate => 5,10-Methylenetetrahydrofolate. 5,10-Methylenetetrahydrofolate + NADP+ <=> 5,10-Methenyltetrahydrofolate + NADPH (R01220, EC 1.5.1.5). Catalysed by methylenetetrahydrofolate dehydrogenase (NADP+) / methenyltetrahydrofolate cyclohydrolase: folD.
- 5,10-Methylenetetrahydrofolate => 5-Methyltetrahydrofolate. 5-Methyltetrahydrofolate + NAD+ <=> 5,10-Methylenetetrahydrofolate + NADH + H+ (R07168, EC 1.5.1.54). Catalysed by methylenetetrahydrofolate reductase (NADH): EGC82_19555.
- Fumarate <=> Succinate. Succinate + 2 Ferricytochrome c <=> Fumarate + 2 Ferrocytochrome c (R13137, EC 1.3.2.4). Catalysed by fumarate reductase (cytochrome): EGC82_20545.
- Acetate => Acetyl-CoA. ATP + Acetate + CoA <=> AMP + Diphosphate + Acetyl-CoA (R00235, EC 6.2.1.1). Catalysed by acetyl-CoA synthetase: acs (EGC82_13925).

Name of this pathway: Carbon fixation pathways in prokaryotes - Shewanella livingstonensis
KEGG pathway slj00720
Class: Metabolism > Energy metabolism

[Modules complete in this genome]
- Phosphate acetyltransferase-acetate kinase pathway, acetyl-CoA => acetate (M00579)
